D-glucarate degradation in Streptomyces triticirhizae

Class: Carbohydrate acid metabolism. Proteins placed by automatic annotation (unreviewed entries).

Sub-pathway: 2,5-dioxopentanoate from D-glucarate
Step 2 of 2: 5-dehydro-4-deoxyglucarate dehydratase (EC 4.2.1.41). Genes: EBN88_06895 (A0A3M2M476)
  5-dehydro-4-deoxy-D-glucarate + H(+) = 2,5-dioxopentanoate + CO2 + H2O [RHEA:24608]
